Phenylalanine metabolism - Panacibacter ginsenosidivorans
KEGG pathway pgin00360
Organism: Panacibacter ginsenosidivorans (Prokaryotes > Bacteria > Bacteroidota > Panacibacter)
Derived from the reference map by orthology, which does not show that the pathway is active here.
Class: Metabolism > Amino acid metabolism

## Phenylacetate degradation, phenylaxetate => acetyl-CoA/succinyl-CoA (module M00878, partly present)
Step 1: Phenylacetic acid => Phenylacetyl-CoA. ATP + Phenylacetic acid + CoA <=> AMP + Diphosphate + Phenylacetyl-CoA (R02539, EC 6.2.1.30). Catalysed by phenylacetate-CoA ligase: FRZ67_21545.
Step 2: Phenylacetyl-CoA => 2-(1,2-Epoxy-1,2-dihydrophenyl)acetyl-CoA. Phenylacetyl-CoA + Oxygen + NADPH + H+ <=> 2-(1,2-Epoxy-1,2-dihydrophenyl)acetyl-CoA + H2O + NADP+ (R09838, EC 1.14.13.149). Catalysed by ring-1,2-phenylacetyl-CoA epoxidase subunit PaaA: paaA (FRZ67_11725); ring-1,2-phenylacetyl-CoA epoxidase subunit PaaB: FRZ67_11730; ring-1,2-phenylacetyl-CoA epoxidase subunit PaaC: paaC (FRZ67_11740); ring-1,2-phenylacetyl-CoA epoxidase subunit PaaD: paaJ (FRZ67_11745); ring-1,2-phenylacetyl-CoA epoxidase subunit PaaE: paaK (FRZ67_10195), FRZ67_06480.
Step 3: 2-(1,2-Epoxy-1,2-dihydrophenyl)acetyl-CoA <=> 2-Oxepin-2(3H)-ylideneacetyl-CoA (R09837, EC 5.3.3.18). Catalysed by 2-(1,2-epoxy-1,2-dihydrophenyl)acetyl-CoA isomerase: FRZ67_14405.
Step 4: 2-Oxepin-2(3H)-ylideneacetyl-CoA => 3-Oxo-5,6-dehydrosuberyl-CoA semialdehyde. 2-Oxepin-2(3H)-ylideneacetyl-CoA + H2O <=> 3-Oxo-5,6-dehydrosuberyl-CoA semialdehyde (R09836, EC 3.3.2.12). Catalysed by oxepin-CoA hydrolase / 3-oxo-5,6-dehydrosuberyl-CoA semialdehyde dehydrogenase: paaZ (FRZ67_12760).
Step 5: 3-Oxo-5,6-dehydrosuberyl-CoA semialdehyde => 3-Oxo-5,6-dehydrosuberyl-CoA. 3-Oxo-5,6-dehydrosuberyl-CoA semialdehyde + NADP+ + H2O <=> 3-Oxo-5,6-dehydrosuberyl-CoA + NADPH + H+ (R09820, EC 1.2.1.91). Catalysed by oxepin-CoA hydrolase / 3-oxo-5,6-dehydrosuberyl-CoA semialdehyde dehydrogenase: paaZ.
Step 6: 3-Oxo-5,6-dehydrosuberyl-CoA => 5-Carboxy-2-pentenoyl-CoA. 3-Oxo-5,6-dehydrosuberyl-CoA + CoA <=> 5-Carboxy-2-pentenoyl-CoA + Acetyl-CoA (R09839, EC 2.3.1.223). Catalysed by 2-(1,2-epoxy-1,2-dihydrophenyl)acetyl-CoA isomerase: FRZ67_14405.
Step 7: 5-Carboxy-2-pentenoyl-CoA => (3S)-3-Hydroxyadipyl-CoA. Reaction R06942. No gene is listed for this step.
Step 8: (3S)-3-Hydroxyadipyl-CoA => 3-Oxoadipyl-CoA. (3S)-3-Hydroxyadipyl-CoA + NAD+ <=> 3-Oxoadipyl-CoA + NADH + H+ (R06941, EC 1.1.1.157). Catalysed by 3-hydroxybutyryl-CoA dehydrogenase: FRZ67_10415, FRZ67_10970, FRZ67_15185.
Step 9: 3-Oxoadipyl-CoA => Succinyl-CoA. Reaction R00829. No gene is listed for this step.

## Further reactions
2-Hydroxy-6-ketononatrienedioate => 2-Hydroxy-2,4-pentadienoate. 2-Hydroxy-6-ketononatrienedioate + H2O <=> 2-Hydroxy-2,4-pentadienoate + Fumarate (R06789, EC 3.7.1.14). Catalysed by 2-hydroxy-6-oxonona-2,4-dienedioate hydrolase: FRZ67_15340.
2-Hydroxy-6-oxonona-2,4-diene-1,9-dioate => Succinate + 2-Hydroxy-2,4-pentadienoate. 2-Hydroxy-2,4-pentadienoate + Succinate <=> 2-Hydroxy-6-oxonona-2,4-diene-1,9-dioate + H2O (R02603, EC 3.7.1.14). Catalysed by 2-hydroxy-6-oxonona-2,4-dienedioate hydrolase: FRZ67_15340.
Phenylacetyl-CoA => Phenylacetic acid. Phenylacetyl-CoA + H2O <=> Phenylacetic acid + CoA (R09840, EC 3.1.2.-). Catalysed by acyl-CoA thioesterase: paaI (FRZ67_14410).
Phenylpyruvate <=> L-Phenylalanine. L-Phenylalanine + 2-Oxoglutarate <=> Phenylpyruvate + L-Glutamate (R00694, EC 2.6.1.1, 2.6.1.9). Catalysed by aspartate aminotransferase: FRZ67_02980, FRZ67_20250; histidinol-phosphate aminotransferase: hisC (FRZ67_22490), hisC (FRZ67_18645).
Phenylpyruvate => 2-Hydroxyphenylacetate. Phenylpyruvate + Oxygen <=> 2-Hydroxyphenylacetate + CO2 (R01372, EC 1.13.11.27). Catalysed by 4-hydroxyphenylpyruvate dioxygenase: hppD (FRZ67_04390).
2-Phenylacetamide => Phenylacetic acid. 2-Phenylacetamide + H2O <=> Phenylacetic acid + Ammonia (R02540, EC 3.5.1.4). Catalysed by amidase: FRZ67_23100.
L-Phenylalanine => 2-Phenylacetamide. L-Phenylalanine + Oxygen <=> 2-Phenylacetamide + CO2 (R00698, EC 1.11.1.21). Catalysed by catalase-peroxidase: katG (FRZ67_02045).
L-Phenylalanine => Phenethylamine. L-Phenylalanine <=> Phenethylamine + CO2 (R00699, EC 4.1.1.28). Catalysed by aromatic-L-amino-acid/L-tryptophan decarboxylase: FRZ67_15955.
Phenethylamine <=> Phenylacetaldehyde. Phenethylamine + Oxygen + H2O <=> Phenylacetaldehyde + Ammonia + Hydrogen peroxide (R02613, EC 1.4.3.4). Catalysed by monoamine oxidase: FRZ67_06755.
